Organism: Anthoceros agrestis
Source: MapMan bin assignment (PLAZA 5.0)

Genes assigned to this bin (2):
- AagrBONN_evm.TU.Sc2ySwM_344.2609
- AagrBONN_evm.TU.Sc2ySwM_344.2787

MapMan bin: Solute transport > carrier-mediated transport > DMT superfamily > NST-TPT group > nucleotide sugar transporter (URGT/UXT)
Identifier: 24.2.1.1.3
Parent bin: Solute transport > carrier-mediated transport > DMT superfamily > NST-TPT group
